UDP-N-acetyl-alpha-D-glucosamine biosynthesis in Alteracholeplasma palmae J233

Class: Nucleotide-sugar biosynthesis. Proteins placed by automatic annotation (unreviewed entries).

Sub-pathway: UDP-N-acetyl-alpha-D-glucosamine from N-acetyl-alpha-D-glucosamine 1-phosphate
Step 1 of 1: UDP-N-acetylglucosamine diphosphorylase (EC 2.7.7.23); glucosamine-1-phosphate N-acetyltransferase (EC 2.3.1.157). Genes: glmU (BN85405250, U4KKG8)
  N-acetyl-alpha-D-glucosamine 1-phosphate + UTP + H(+) = UDP-N-acetyl-alpha-D-glucosamine + diphosphate [RHEA:13509]
  alpha-D-glucosamine 1-phosphate + acetyl-CoA = N-acetyl-alpha-D-glucosamine 1-phosphate + CoA + H(+) [RHEA:13725]
